Organism: Beta vulgaris subsp. vulgaris
Source: MapMan bin assignment (MapMan store resource 534)

Genes assigned to this bin (1):
- bv5_111640_txnz

MapMan bin: External stimuli response > light > red/far red light > regulatory protein (FHY1/FHL) of PHY-A translocation
Identifier: 26.1.1.2
Parent bin: External stimuli response > light > red/far red light
